1-deoxy-D-xylulose 5-phosphate biosynthesis in Cryobacterium cheniae

Class: Metabolic intermediate biosynthesis. Proteins placed by automatic annotation (unreviewed entries).

Sub-pathway: 1-deoxy-D-xylulose 5-phosphate from D-glyceraldehyde 3-phosphate and pyruvate
Step 1 of 1: 1-deoxy-D-xylulose-5-phosphate synthase (EC 2.2.1.7). Genes: dxs (E3T23_12630, A0A4R8XLF1)
  D-glyceraldehyde 3-phosphate + pyruvate + H(+) = 1-deoxy-D-xylulose 5-phosphate + CO2 [RHEA:12605]
